Organism: Bondarzewia mesenterica. Proteins placed by automatic annotation (unreviewed entries).

Member: succinate-semialdehyde dehydrogenase (NAD(+)) (EC 1.2.1.24); succinate-semialdehyde dehydrogenase [NAD(P)(+)] (EC 1.2.1.16); succinate-semialdehyde dehydrogenase (NADP(+)) (EC 1.2.1.79). Genes: EW146_g3794 (A0A4S4LYN3)
  succinate semialdehyde + NAD(+) + H2O = succinate + NADH + 2 H(+) [RHEA:13217]
  succinate semialdehyde + NADP(+) + H2O = succinate + NADPH + 2 H(+) [RHEA:13213]

Pathway: 4-aminobutanoate degradation (amino-acid degradation) in Bondarzewia mesenterica.
